Molybdopterin biosynthesis in Paraburkholderia diazotrophica

Class: Cofactor biosynthesis. Proteins placed by automatic annotation (unreviewed entries).

Member: molybdopterin synthase (EC 2.8.1.12). Genes: SAMN05192539_1001397 (A0A1H6QWF0)
  2 [molybdopterin-synthase sulfur-carrier protein]-C-terminal-Gly-aminoethanethioate + cyclic pyranopterin phosphate + H2O = molybdopterin + 2 [molybdopterin-synthase sulfur-carrier protein]-C-terminal Gly-Gly + 2 H(+) [RHEA:26333]
Member: molybdopterin adenylyltransferase (EC 2.7.7.75). Genes: SAMN05192539_101216 (A0A1H6ZLQ3)
  molybdopterin + ATP + H(+) = adenylyl-molybdopterin + diphosphate [RHEA:31331]
Member: molybdopterin molybdotransferase (EC 2.10.1.1). Genes: SAMN05192539_1001395 (A0A1H6QXV0), SAMN05192539_101257 (A0A1H6ZEU5)
  adenylyl-molybdopterin + molybdate = Mo-molybdopterin + AMP + H(+) [RHEA:35047]
Member: GTP 3',8-cyclase (EC 4.1.99.22). Genes: moaA (SAMN05192539_101259, A0A1H6ZEY8)
  GTP + AH2 + S-adenosyl-L-methionine = (8S)-3',8-cyclo-7,8-dihydroguanosine 5'-triphosphate + 5'-deoxyadenosine + L-methionine + A + H(+) [RHEA:49576]
Member: cyclic pyranopterin monophosphate synthase (EC 4.6.1.17). Genes: moaC (SAMN05192539_100870, A0A1H6XC89)
  (8S)-3',8-cyclo-7,8-dihydroguanosine 5'-triphosphate = cyclic pyranopterin phosphate + diphosphate [RHEA:49580]
